Organism: Rattus norvegicus (translated from human by orthology)
Evidence: text mining, prediction, high-throughput screens or automatic expansion of pathway diagrams; not curated as such by hand

Text-mined or predicted regulation:
1. A6IP60 acts on [this gene product] [Sparser; PMID 33849617]
2. A6JJR8 acts on [this gene product] [NetworKIN; PMID 17570479]
3. Cdk1 (Cyclin-dependent kinase 1) acts on [this gene product] [NetworKIN; PMID 17570479]
4. Gsk3b acts on [this gene product] [NetworKIN; PMID 17570479]
5. Prkca acts on [this gene product] [NetworKIN; PMID 17570479]
6. Prkg1 acts on [this gene product] [NetworKIN; PMID 17570479]
7. Transcription factors without a cited paper, each regulates transcription of [this gene product]: A0A8I6AKC1, A6HJ62, A6JMJ5, A6K2T4, A6KC47, Ascl1, Fli1, Hinfp, Klf1, Smad1, Smad5, Sox6, Sp4, Spi1, Stat5b, Terf2, Tp53, Zfx, Zhx2 [ReMap, DoRothEA confidence D]; E2f4, Ets1, Foxa1, Gata2, Hnf4a, Tfap2c [PAZAR, DoRothEA confidence D]; Myc [RegNetwork, TRED, DoRothEA confidence D]; Runx1 [PAZAR, ReMap, DoRothEA confidence B]; Taf1 [ENCODE-proximal]
8. Phosphorylation at Ser228 by Prkg1 [KEA; PMID 17570479]
9. Phosphorylation at Ser230 by Cdk1 [KEA; PMID 17570479]; Gsk3b [KEA; PMID 17570479]; A6JJR8 [KEA; PMID 17570479]
10. Phosphorylation at Ser247 by A6IP60 [Sparser; PMID 33849617]
11. Phosphorylation at Ser250 by A6IP60 [Sparser; PMID 33849617]; Prkca [KEA; PMID 17570479]

Target: Srsf5
Identifier: Q09167
Protein name: Serine/arginine-rich splicing factor 5